One subsystem of EMBL GEMs Haematobacter massiliensis CCUG 47968, a genome-scale metabolic model of Haematobacter massiliensis CCUG 47968: 91 reactions and 3 genes.
The model file names no subsystems; reactions are grouped by the subsystem or pathway that their identifiers have in BiGG, VMH, KEGG or MetaCyc, so a group may be only a fragment of its pathway.

1. 23cAMP transport via diffusion (extracellular to periplasm)
   2',3'-Cyclic AMP [extracellular space] <-> 2',3'-Cyclic AMP [periplasm]

2. 23cCMP transport via diffusion (extracellular to periplasm)
   2',3'-Cyclic CMP [extracellular space] <-> 2',3'-Cyclic CMP [periplasm]

3. 23cGMP transport via diffusion (extracellular to periplasm)
   2',3'-Cyclic GMP [extracellular space] <-> 2',3'-Cyclic GMP [periplasm]

4. 23cUMP transport via diffusion (extracellular to periplasm)
   2',3'-Cyclic UMP [extracellular space] <-> 2',3'-Cyclic UMP [periplasm]

5. Acetoacetate transport via diffusion (extracellular to periplasm)
   Acetoacetate [extracellular space] <-> Acetoacetate [periplasm]

6. Acetate transport via diffusion (extracellular to periplasm)
   Acetate [extracellular space] <-> Acetate [periplasm]
   Genes: WP_051910961.1

7. Alpha-ketoglutarate transport via diffusion (extracellular to periplasm)
   2-Oxoglutarate [extracellular space] <-> 2-Oxoglutarate [periplasm]

8. GlcNAc-anhMurNAc transport via diffusion (extracellular to periplasm)
   N-Acetyl-D-glucosamine(anhydrous)N-Acetylmuramic acid [extracellular space] <-> N-Acetyl-D-glucosamine(anhydrous)N-Acetylmuramic acid [periplasm]

9. Arsenite transport via diffusion (extracellular to periplasm)
   Arsenite [extracellular space] <-> Arsenite [periplasm]

10. L-aspartate transport via diffusion (extracellular to periplasm)
   L-Aspartate [extracellular space] <-> L-Aspartate [periplasm]

11. Butanesulfonate transport via diffusion (extracellular to periplasm)
   Butanesulfonate [extracellular space] <-> Butanesulfonate [periplasm]
   Genes: WP_051910961.1

12. Butyrate transport via diffusion (extracellular to periplasm)
   Butyrate (n-C4:0) [extracellular space] <-> Butyrate (n-C4:0) [periplasm]
   Genes: WP_051910961.1

13. Calcium (Ca+2) transport via diffusion (extracellular to periplasm), EC 3.6.3.8
   Calcium [extracellular space] <-> Calcium [periplasm]
   Genes: WP_051910961.1

14. Cadmium (Cd+2) transport via diffusion (extracellular to periplasm)
   Cadmium [extracellular space] <-> Cadmium [periplasm]
   Genes: WP_051910961.1

15. Chloride (Cl-1) transport via diffusion (extracellular to periplasm)
   Chloride [extracellular space] <-> Chloride [periplasm]
   Genes: WP_051910961.1

16. CO2 transport via diffusion (extracellular to periplasm)
   CO2 [extracellular space] <-> CO2 [periplasm]
   Genes: WP_051910961.1

17. Cobalt (Co+2) transport via diffusion (extracellular to periplasm)
   Co2+ [extracellular space] <-> Co2+ [periplasm]
   Genes: WP_051910961.1

18. Copper (Cu+2) transport via diffusion (extracellular to periplasm)
   Cu2+ [extracellular space] <-> Cu2+ [periplasm]
   Genes: WP_051910961.1

19. Copper (Cu+1) transport via diffusion (extracellular to periplasm)
   Cu+ [extracellular space] <-> Cu+ [periplasm]
   Genes: WP_051910961.1

20. Cytidine transport via diffusion (extracellular to periplasm)
   Cytidine [extracellular space] <-> Cytidine [periplasm]

21. D-Alanine transport via diffusion (extracellular to periplasm)
   D-Alanine [extracellular space] <-> D-Alanine [periplasm]

22. D-arabinose transport via diffusion (extracellular to periplasm)
   D Arabinose [extracellular space] <-> D Arabinose [periplasm]
   Genes: WP_035710013.1

23. Decanoate transport via diffusion (extracellular to periplasm)
   Decanoate (n-C10:0) [extracellular space] <-> Decanoate (n-C10:0) [periplasm]

24. D-lactate transport via diffusion (extracellular to periplasm)
   D-Lactate [extracellular space] <-> D-Lactate [periplasm]

25. Ethanolamine transport via diffusion (extracellular)
   Ethanolamine [extracellular space] <-> Ethanolamine [periplasm]

26. Ethanesulfonate transport via diffusion (extracellular to periplasm)
   Ethanesulfonate [extracellular space] <-> Ethanesulfonate [periplasm]
   Genes: WP_051910961.1

27. Ethanol transport via diffusion (extracellular to periplasm)
   Ethanol [extracellular space] <-> Ethanol [periplasm]
   Genes: WP_051910961.1

28. Iron (II) transport via diffusion (extracellular to periplasm)
   Fe2+ [extracellular space] <-> Fe2+ [periplasm]
   Genes: WP_051910961.1

29. Iron (III) transport via diffusion (extracellular to periplasm)
   Fe3+ [extracellular space] <-> Fe3+ [periplasm]
   Genes: WP_051910961.1

30. Formate transport via diffusion (extracellular to periplasm)
   Formate [extracellular space] <-> Formate [periplasm]
   Genes: WP_051910961.1

31. Fumarate transport via diffusion (extracellular to periplasm)
   Fumarate [extracellular space] <-> Fumarate [periplasm]

32. Glycero-3-phosphocholine transport via diffusion (extracellular to periplasm)
   Sn-Glycero-3-phosphocholine [extracellular space] <-> Sn-Glycero-3-phosphocholine [periplasm]

33. Glycero-3-phospho-1-inositol transport via diffusion (extracellular to periplasm)
   Sn-Glycero-3-phospho-1-inositol [extracellular space] <-> Sn-Glycero-3-phospho-1-inositol [periplasm]

34. Glycerophosphserine transport via diffusion (extracellular to periplasm)
   Glycerophosphoserine [extracellular space] <-> Glycerophosphoserine [periplasm]

35. Beta D-galactose transport via diffusion (extracellular to periplasm)
   Beta D-Galactose [extracellular space] <-> Beta D-Galactose [periplasm]

36. D-glucuronate 1-phosphate transport via diffusion (extracellular to periplasm)
   D-Glucuronate 1-phosphate [extracellular space] <-> D-Glucuronate 1-phosphate [periplasm]

37. D-glucuronat transport via diffusion (extracellular to periplasm)
   D-Glucuronate [extracellular space] <-> D-Glucuronate [periplasm]
   Genes: WP_051910961.1

38. L-glutamate transport via diffusion (extracellular to periplasm)
   L-Glutamate [extracellular space] <-> L-Glutamate [periplasm]

39. Glycine betaine transport via diffusion (extracellular to periplasm)
   Glycine betaine [extracellular space] <-> Glycine betaine [periplasm]

40. Glycerol-2-phosphate transport via diffusion (extracellular to periplasm)
   Glycerol 2-phosphate [extracellular space] <-> Glycerol 2-phosphate [periplasm]

41. Glycolate transport via diffusion (extracellular to periplasm)
   Glycolate [extracellular space] <-> Glycolate [periplasm]

42. Glycerol transport via diffusion (extracellular to periplasm)
   Glycerol [extracellular space] <-> Glycerol [periplasm]
   Genes: WP_051910961.1

43. Glycine transport via diffusion (extracellular to periplasm)
   Glycine [extracellular space] <-> Glycine [periplasm]

44. Guanosine transport via diffusion (extracellular to periplasm)
   Guanosine [extracellular space] <-> Guanosine [periplasm]

45. H2O transport via diffusion (extracellular to periplasm)
   H2O [extracellular space] <-> H2O [periplasm]
   Genes: WP_035706071.1 or WP_051910961.1 (can also be spontaneous)

46. Hydrogen transport via diffusion (extracellular to periplasm)
   H2 [extracellular space] <-> H2 [periplasm]
   Genes: WP_051910961.1

47. Mercury (Hg+2) transport via diffusion (extracellular to periplasm)
   Hg2+ [extracellular space] <-> Hg2+ [periplasm]

48. L-histidine transport via diffusion (extracellular to periplasm)
   L-Histidine [extracellular space] <-> L-Histidine [periplasm]

49. Proton transport via diffusion (extracellular to periplasm)
   H+ [extracellular space] <-> H+ [periplasm]
   Genes: WP_051910961.1

50. Hexanoate transport via diffusion (extracellular to periplasm)
   Hexanoate (n-C6:0) [extracellular space] <-> Hexanoate (n-C6:0) [periplasm]

51. Hypoxanthine transport via diffusion (extracellular to periplasm)
   Hypoxanthine [extracellular space] <-> Hypoxanthine [periplasm]
   Genes: WP_051910961.1

52. L-isoleucine transport via diffusion (extracellular to periplasm)
   L-Isoleucine [extracellular space] <-> L-Isoleucine [periplasm]
   Genes: WP_051910961.1

53. Inositol transport via diffusion (extracellular to periplasm)
   Myo-Inositol [extracellular space] <-> Myo-Inositol [periplasm]

54. Isethionate transport via diffusion (extracellular to periplasm)
   Isethionic acid [extracellular space] <-> Isethionic acid [periplasm]
   Genes: WP_051910961.1

55. Potassium transport via diffusion (extracellular to periplasm)
   Potassium [extracellular space] <-> Potassium [periplasm]
   Genes: WP_051910961.1

56. Lactose transport via diffusion (extracellular to periplasm)
   Lactose [extracellular space] <-> Lactose [periplasm]

57. L-leucine transport via diffusion (extracellular to periplasm)
   L-Leucine [extracellular space] <-> L-Leucine [periplasm]
   Genes: WP_051910961.1

58. L-lysine transport via diffusion (extracellular to periplasm)
   L-Lysine [extracellular space] <-> L-Lysine [periplasm]
   Genes: WP_051910961.1

59. D-Malate transport via diffusion (extracellular to periplasm)
   D-Malate [extracellular space] <-> D-Malate [periplasm]

60. Methanol transport via diffusion (extracellular to periplasm)
   Methanol [extracellular space] <-> Methanol [periplasm]
   Genes: WP_051910961.1

61. L-methionine transport via diffusion (extracellular to periplasm)
   L-Methionine [extracellular space] <-> L-Methionine [periplasm]

62. Magnesium (Mg+2) transport via diffusion (extracellular to periplasm)
   Magnesium [extracellular space] <-> Magnesium [periplasm]
   Genes: WP_051910961.1

63. Manganese (Mn+2) transport via diffusion (extracellular to periplasm)
   Mn2+ [extracellular space] <-> Mn2+ [periplasm]
   Genes: WP_051910961.1

64. Molybdate transport via diffusion (extracellular to periplasm)
   Molybdate [extracellular space] <-> Molybdate [periplasm]
   Genes: WP_051910961.1

65. Methanesulfonate transport via diffusion (extracellular to periplasm)
   Methanesulfonate [extracellular space] <-> Methanesulfonate [periplasm]
   Genes: WP_051910961.1

66. Sodium transport via diffusion (extracellular to periplasm)
   Sodium [extracellular space] <-> Sodium [periplasm]
   Genes: WP_051910961.1

67. Ammonia transport via diffusion (extracellular to periplasm)
   Ammonium [extracellular space] <-> Ammonium [periplasm]
   Genes: WP_051910961.1 (can also be spontaneous)

68. Nickel transport via diffusion (extracellular to periplasm)
   Nickel [extracellular space] <-> Nickel [periplasm]
   Genes: WP_051910961.1

69. Nitrite transport via diffusion (extracellular to periplasm)
   Nitrite [extracellular space] <-> Nitrite [periplasm]
   Genes: WP_051910961.1

70. Nitrate transport via diffusion (extracellular to periplasm)
   Nitrate [extracellular space] <-> Nitrate [periplasm]
   Genes: WP_051910961.1

71. Oxaloacetate transport via diffusion extracellular to periplasm, EC 5.3.2.2
   Oxaloacetate [extracellular space] <-> Oxaloacetate [periplasm]

72. Octanoate transport via diffusion (extracellular to periplasm)
   Octanoate (n-C8:0) [extracellular space] <-> Octanoate (n-C8:0) [periplasm]

73. Ornithine transport via diffusion (extracellular to periplasm)
   Ornithine [extracellular space] <-> Ornithine [periplasm]

74. Orotate transport via diffusion (extracellular to periplasm)
   Orotate [extracellular space] <-> Orotate [periplasm]

75. Phosphate transport via diffusion (extracellular to periplasm)
   Phosphate [extracellular space] <-> Phosphate [periplasm]
   Genes: WP_051910961.1

76. Propionate transport via diffusion
   Propionate (n-C3:0) [extracellular space] <-> Propionate (n-C3:0) [periplasm]
   Genes: WP_051910961.1

77. L-Prolinylglycine transport via diffusion (extracellular to periplasm)
   L-Prolinylglycine [extracellular space] <-> L-Prolinylglycine [periplasm]

78. Putrescine transport via diffusion (extracellular to periplasm)
   Putrescine [extracellular space] <-> Putrescine [periplasm]

79. Pyridoxamine transport via diffusion (extracellular)
   Pyridoxamine [extracellular space] <-> Pyridoxamine [periplasm]

80. Pyruvate transport via diffusion (extracellular to periplasm)
   Pyruvate [extracellular space] <-> Pyruvate [periplasm]
   Genes: WP_051910961.1

81. Ribose transport via diffusion (extracellular to periplasm)
   D-Ribose [extracellular space] <-> D-Ribose [periplasm]

82. Shikimate transport via diffusion (extracellular to periplasm)
   Shikimate [extracellular space] <-> Shikimate [periplasm]

83. Sulfite transport via diffusion (extracellular to periplasm)
   Sulfite [extracellular space] <-> Sulfite [periplasm]
   Genes: WP_051910961.1

84. Sulfate transport via diffusion (extracellular to periplasm)
   Sulfate [extracellular space] <-> Sulfate [periplasm]
   Genes: WP_051910961.1

85. Spermidine transport via diffusion (extracellular to periplasm)
   Spermidine [extracellular space] <-> Spermidine [periplasm]

86. Sulfoaceate transport via diffusion (extracellular to periplasm)
   Sulfoacetate [extracellular space] <-> Sulfoacetate [periplasm]
   Genes: WP_051910961.1

87. Taurine transport via diffusion (extracellular to periplasm)
   Taurine [extracellular space] <-> Taurine [periplasm]
   Genes: WP_051910961.1

88. Thiosulfate transport via diffusion (extracellular to periplasm)
   Thiosulfate [extracellular space] <-> Thiosulfate [periplasm]
   Genes: WP_051910961.1

89. Uracil transport via diffusion (extracellular to periplasm)
   Uracil [extracellular space] <-> Uracil [periplasm]

90. L-valine transport via diffusion (extracellular to periplasm)
   L-Valine [extracellular space] <-> L-Valine [periplasm]
   Genes: WP_051910961.1

91. Zinc (Zn+2) transport via diffusion (extracellular to periplasm)
   Zinc [extracellular space] <-> Zinc [periplasm]
   Genes: WP_051910961.1

Genes: WP_051910961.1, WP_035710013.1, WP_035706071.1

Subsystem: Transport, Outer Membrane Porin